L-lysine biosynthesis via DAP pathway in Lentzea aerocolonigenes

Class: Amino-acid biosynthesis. Proteins placed by automatic annotation (unreviewed entries).

Sub-pathway: (S)-tetrahydrodipicolinate from L-aspartate
Step 1 of 4: aspartate kinase (EC 2.7.2.4). Genes: UK23_22010 (A0A0F0GWE0), UK23_18445 (A0A0F0H320)
  L-aspartate + ATP = 4-phospho-L-aspartate + ADP [RHEA:23776]
Step 2 of 4: aspartate-semialdehyde dehydrogenase (EC 1.2.1.11). Genes: asd (UK23_18450, A0A0F0GX45)
  L-aspartate 4-semialdehyde + phosphate + NADP(+) = 4-phospho-L-aspartate + NADPH + H(+) [RHEA:24284]
Step 3 of 4: 4-hydroxy-tetrahydrodipicolinate synthase (EC 4.3.3.7). Genes: UK23_28385 (A0A0F0GMG2), dapA (UK23_11705, A0A0F0H773)
  L-aspartate 4-semialdehyde + pyruvate = (2S,4S)-4-hydroxy-2,3,4,5-tetrahydrodipicolinate + H2O + H(+) [RHEA:34171]

Sub-pathway: LL-2,6-diaminopimelate from (S)-tetrahydrodipicolinate (succinylase route)
Step 1 of 3: 2,3,4,5-tetrahydropyridine-2,6-dicarboxylate N-succinyltransferase (EC 2.3.1.117). Genes: dapD (UK23_47495, A0A0F0GEZ1)
  (S)-2,3,4,5-tetrahydrodipicolinate + succinyl-CoA + H2O = (S)-2-succinylamino-6-oxoheptanedioate + CoA [RHEA:17325]
Step 3 of 3: succinyl-diaminopimelate desuccinylase (EC 3.5.1.18). Genes: UK23_35820 (A0A0F0GJN9)
  N-succinyl-(2S,6S)-2,6-diaminopimelate + H2O = (2S,6S)-2,6-diaminopimelate + succinate [RHEA:22608]

Sub-pathway: DL-2,6-diaminopimelate from LL-2,6-diaminopimelate
Step 1 of 1: diaminopimelate epimerase (EC 5.1.1.7). Genes: dapF (UK23_33385, A0A0F0GPR7), dapF (UK23_01035, A0A0F0HHR9)
  (2S,6S)-2,6-diaminopimelate = meso-2,6-diaminopimelate [RHEA:15393]

Sub-pathway: L-lysine from DL-2,6-diaminopimelate
Step 1 of 1: diaminopimelate decarboxylase (EC 4.1.1.20). Genes: lysA (UK23_42040, A0A0F0GHS3), lysA (UK23_35170, A0A0F0GLU8)
  meso-2,6-diaminopimelate + H(+) = L-lysine + CO2 [RHEA:15101]
